A KEGG organism pathway
Organism: Polaromonas naphthalenivorans (Prokaryotes > Bacteria > Betaproteobacteria > Polaromonas)
The steps and any description are KEGG's general ones. This genome's genes are matched to them by orthology.

Reactions:
- Urea => CO2. Urea + H2O <=> CO2 + 2 Ammonia (R00131, EC 3.5.1.5). Catalysed by urease subunit alpha: Pnap_0974; urease subunit beta: Pnap_0975; urease subunit gamma: Pnap_0977.
- Urea => Urea-1-carboxylate. ATP + Urea + HCO3- <=> ADP + Orthophosphate + Urea-1-carboxylate (R00774, EC 6.3.4.6). Catalysed by urea/guanidine carboxylase: Pnap_0036.
- Urea-1-carboxylate => CO2. Urea-1-carboxylate + H2O <=> 2 CO2 + 2 Ammonia (R00005, EC 3.5.1.54). Catalysed by allophanate hydrolase: Pnap_0035.
- Urea => HCO3-. Urea + 2 H2O <=> HCO3- + 2 Ammonia (R13420, EC 3.5.1.5). Catalysed by urease subunit alpha: Pnap_0974; urease subunit beta: Pnap_0975; urease subunit gamma: Pnap_0977.
- ATP + Guanidine + HCO3- <=> ADP + Orthophosphate + Carboxyguanidine (R13626, EC 6.3.4.26). Catalysed by urea/guanidine carboxylase: Pnap_0036.
- Carboxyguanidine + H2O <=> Urea-1-carboxylate + Ammonia (R13628, EC 3.5.1.140). Catalysed by carboxyguanidine deiminase: Pnap_0038; carboxyguanidine deiminase: Pnap_0037.

Name of this pathway: Atrazine degradation - Polaromonas naphthalenivorans
KEGG pathway pna00791
Class: Metabolism > Xenobiotics biodegradation and metabolism
